biotin biosynthesis from 8-amino-7-oxononanoate I

Organism: Panicum virgatum
Source: SwitchgrassCyc enzyme list, placed on PMN pathways by enzyme name (computationally predicted pathway/genome database)

Identifier: PWY0-1507
Synonyms: biotin biosynthesis from 7-keto-8-aminopelargonate
Pathway class: Biotin Biosynthesis
Linked pathways: (8S)-8-amino-7-oxononanoate -> 8-amino-7-oxononanoate biosynthesis I; (8S)-8-amino-7-oxononanoate -> 8-amino-7-oxononanoate biosynthesis I
Evidence in the reference record: experimental

Summary (from the reference record of this pathway):
General information: biotin is a water soluble, heterocyclic cofactor for a small number of enzymes that facilitate the transfer of CO2 during carboxylation, decarboxylation and transcarboxylation reactions involved in fatty acid and carbohydrate metabolism [PMID 11706201, 15012185]. The biotin-requiring enzymes identified so far (including acetyl-CoA carboxylase, CPLX-6021, propionyl-CoA carboxylase, and pyruvate carboxylase) play essential roles in cell metabolism [PMID 8676868]. Biotin may also have functions in metabolism other than its mere catalytic role as an enzyme cofactor. It has been shown that biotin also carries out non-catalytic functions in the expression of methylcrotonyl-CoA carboxylase in Arabidopsis biotin-auxotroph mutants, by modulating and regulating gene expression [PMID 12644697]. Biotin biosynthesis is found in plants, bacteria (see BIOTIN-SYNTHESIS-PWY) and certain fungi. Although animals and most fungi cannot synthesize their own biotin, a daily intake is required for normal growth and development [PMID 11322938]. The biotin biosynthetic pathway has been explored in detail in bacteria (BIOTIN-SYNTHESIS-PWY). The ongoing success in sequencing whole genomes from other organisms has provided evidence that the general steps in bacterial biotin synthesis are conserved in plants [PMID 11322938]. About this pathway: The biotin pathway has been investigated using biotin-auxotroph mutants of bacteria and Arabidopsis thaliana. In Arabidopsis it could be shown that two enzymes correspond to certain mutations bio1 which has been shown to encode the biotin biosynthetic enzyme 7, 8-diaminopelargonic acid aminotransferase [PMID 8676868] and bio2 which encodes for the biotin synthase [PMID 8680961]. Biotin synthase is regarded as a key enzyme of the pathway. Despite of extensive studies the catalytic mechanism of this last step remains enigmatic and all the components involved in the reaction are not known yet. The reaction involves the insertion of a sulfur atom between the C 6 and C 9 of the imidazolidone ring of dethiobiotin and requires S-adenosyl-methionine (AdoMet) and a physiological reduction system to assemble the thiophene ring of biotin [PMID 0009501126]. During the reaction a radical species is generated by the reductive cleavage of AdoMet to introduce sulfur into dethiobiotin [PMID 11322938, 12714594]. The source of the sulfur in plants is not yet established but it has been proposed that biotin synthase itself may act as immediate sulfur donor hence proposing that biotin synthase is a reactant as well as a catalyst [PMID 9920791]. However, the biotin synthase activity could be clearly demonstrated in Arabidopsis utilizing the synthase and accessory proteins from E. coli [PMID 11706201]. It has been shown that mitochondrial components are necessary for the function of the enzyme, acting similar to the flavodoxin reduction system found in E. coli. The mitochondrial components identified were adrenodoxin, adrenodoxin reductase and cystein desulfurase (Nfs1) which proved to be essential for the plant biotin synthase reaction and accommodates the cellular location of the enzyme [PMID 12714594]. While the plant pathway is very similar to the bacterial one, a stable intermediate (9-mercaptodethiobiotin) was identified from cell cultures of lavender which differs from the pathway found in bacterial cells [PMID 8223585]. This compound is involved in the last step in biotin biosynthesis. The reaction, catalyzed by biotin synthase, is very complex and not yet fully understood. Furthermore, biotin synthase is the only enzyme of the pathway which has been investigated in plants on the molecular level [PMID 8680961, 9428635, 11706201, 12714594]. The enzyme catalyzing the first committed step of the biotin biosynthesis, i.e. 8-amino-7-oxononanoate synthase (AtbioF) is localised in the cytosol and not in the mitochondrium as is the last enzyme of the pathway biotin synthase. That strongly indicates that this pathway is compartimentalized which is also in contrast to the bacterial variant [PMID 16299174]. This complex spatial organization of biotin metabolism is comparable to the tetrahydrofolate biosynthesis (tetrahydrofolate biosynthesis II), another vitamin synthesized only by plants and microorganisms.

Steps:
1. S-adenosyl-L-methionine + (8S)-8-amino-7-oxononanoate <=> S-adenosyl-4-methylsulfanyl-2-oxobutanoate + (7R,8S)-diaminononanoate (EC 2.6.1.62; DAPASYN-RXN)
   enzyme: 7,8-diaminopelargonic acid synthase, encoded by Pavir.6NG172700, Pavir.6KG173200
2. (7R,8S)-diaminononanoate + CO2 + ATP => dethiobiotin + phosphate + ADP + 3 H+ (EC 6.3.3.3; DETHIOBIOTIN-SYN-RXN)
   enzyme: dethiobiotin synthetase, encoded by Pavir.6NG172700, Pavir.6KG173200
3. 2 S-adenosyl-L-methionine + a sulfurated [sulfur carrier] + dethiobiotin + 2 reduced [2Fe-2S] ferredoxin => an unsulfurated [sulfur carrier] + biotin + 2 5'-deoxyadenosine + 2 L-methionine + 2 oxidized [2Fe-2S] ferredoxin (EC 2.8.1.6; 2.8.1.6-RXN)
   enzyme: biotin synthase, encoded by Pavir.4KG385700, Pavir.4KG097000, Pavir.4KG129300, Pavir.2KG347790, Pavir.1NG148600, Pavir.2KG285600, Pavir.2KG373300, Pavir.6KG390100, Pavir.1KG172800, Pavir.2NG179800, Pavir.2NG337400, Pavir.4NG145100, Pavir.4NG069900, Pavir.4NG284300

Genes (16): Pavir.6NG172700, Pavir.6KG173200, Pavir.4KG385700, Pavir.4KG097000, Pavir.4KG129300, Pavir.2KG347790, Pavir.1NG148600, Pavir.2KG285600, Pavir.2KG373300, Pavir.6KG390100, Pavir.1KG172800, Pavir.2NG179800, Pavir.2NG337400, Pavir.4NG145100, Pavir.4NG069900, Pavir.4NG284300
